Pathway: mRNA surveillance pathway - Pistacia vera (pistachio)
KEGG pathway pvy03015
Organism: Pistacia vera (pistachio) (Eukaryotes > Plants > Eudicots > Sumac family)
Derived from the reference map by orthology, which does not show that the pathway is active here.
Class: Genetic Information Processing > Translation

## Interactions and regulation (reference wiring, genes placed by orthology)
* 116141372 [NCBP1] binds 116113355 [NCBP2]/116118441 [NCBP2] and 116138325 [UPF1].
* 116113690 [NUDT21]/116117650 [NUDT21]/116119493 [NUDT21] binds 116117057 [CPSF6_7]/116122100 [CPSF6_7].
* 116137368 [CLP1]/116146066 [CLP1] binds 116129288 [PCF11]/116144018 [PCF11].
* The complex of 116104926 [CPSF3]/116123916 [CPSF3] + 116139551 [CPSF2] + 116116306 [CPSF1] + 116127468 [CPSF4]/116131680 [CPSF4]/116139297 [CPSF4] binds the complex of 116115582 [PFS2]/116127081 [PFS2] + 116106375 [WDR82]/116140379 [WDR82]/116145264 [WDR82] + 116105995 [PPP1C] group (116105995 [PPP1C], 116107475 [PPP1C], 116120157 [PPP1C], 116124274 [PPP1C], 116129986 [PPP1C], 116132485 [PPP1C], 116132636 [PPP1C], 116132827 [PPP1C], 116140210 [PPP1C], 116142558 [PPP1C], 116142578 [PPP1C], 116145047 [PPP1C]).
* 116115167 [SYMPK]/116135075 [SYMPK] binds the complex of 116129459 [CSTF1] + 116116461 [CSTF2] + 116142023 [CSTF3].
* 116111265 [MSI] group (116111265 [MSI], 116112424 [MSI], 116115801 [MSI], 116126296 [MSI], 116131583 [MSI], 116133726 [MSI], 116135092 [MSI], 116135388 [MSI], 116135391 [MSI]) binds 116105679 [PABPC] group (116105679 [PABPC], 116109875 [PABPC], 116114682 [PABPC], 116123051 [PABPC], 116125579 [PABPC], 116126153 [PABPC], 116128685 [PABPC], 116129880 [PABPC]).
* 116114090 [ETF1]/116119240 [ETF1] binds the complex of 116138325 [UPF1] + 116139258 [UPF2] + 116107883 [UPF3]/116134568 [UPF3].
* The complex of 116138325 [UPF1] + 116139258 [UPF2] + 116107883 [UPF3]/116134568 [UPF3] binds 116140463 [ERF3].
* 116140463 [ERF3] binds 116105679 [PABPC] group.
* 116140007 [SMG1] binds 116111079 [PPP2C] group (116111079 [PPP2C], 116136159 [PPP2C], 116139361 [PPP2C], 116129570 [PPP2R3], 116132855 [PPP2R3], 116136419 [PPP2R3], 116143134 [PPP2R3], 116116965 [PPP2R5], 116116984 [PPP2R5], 116116985 [PPP2R5], 116118415 [PPP2R5], 116125437 [PPP2R5], 116128354 [PPP2R5], 116128406 [PPP2R5], 116128526 [PPP2R5], 116133081 [PPP2R5], 116134784 [PPP2R5], 116137274 [PPP2R5], 116141949 [PPP2R5]) and 116142801 [SMG7].
* 116140007 [SMG1] activates 116138325 [UPF1] by phosphorylation and binding.
* 116142801 [SMG7] binds 116138325 [UPF1].
* 116134937 [HBS1]/116134980 [HBS1] binds 116121260 [PELO].

## Genes
* 116141372: nuclear cap-binding protein subunit 1 [K12882]
* 116113355: nuclear cap-binding protein subunit 2-like [K12883]
* 116118441: nuclear cap-binding protein subunit 2-like [K12883]
* 116107883: regulator of nonsense transcripts UPF3-like [K14328]
* 116134568: regulator of nonsense transcripts UPF3-like isoform X1 [K14328]
* 116106433: RNA-binding protein Y14-like [K12876]
* 116142193: RNA-binding protein Y14-like [K12876]
* 116135974: protein mago nashi homolog isoform X1 [K12877]
* 116106156: eukaryotic initiation factor 4A-3 [K13025; EC 5.6.2.7]
* 116118160: histone deacetylase complex subunit SAP18-like [K14324]
* 116143380: histone deacetylase complex subunit SAP18-like [K14324]
* 116144039: histone deacetylase complex subunit SAP18-like [K14324]
* 116117827: pinin isoform X1 [K13114]
* 116115017: apoptotic chromatin condensation inducer in the nucleus-like [K12875]
* 116122646: apoptotic chromatin condensation inducer in the nucleus [K12875]
* 116110082: serine/arginine-rich splicing factor SR45-like [K14325]
* 116110804: THO complex subunit 4D [K12881]
* 116126659: THO complex subunit 4A isoform X1 [K12881]
* 116134429: THO complex subunit 4B-like [K12881]
* 116131273: DEAD-box ATP-dependent RNA helicase 38 [K18655; EC 5.6.2.7]
* 116131745: protein GLE1 [K18723]
* 116132318: DEAD-box ATP-dependent RNA helicase 56 [K12812; EC 5.6.2.7]
* 116122342: partner of Y14 and mago [K14294]
* 116111955: serine/arginine repetitive matrix protein 1 isoform X1 [K13171]
* 116111956: serine/arginine repetitive matrix protein 1-like isoform X1 [K13171]
* 116134565: mRNA-capping enzyme [K13917; EC 2.7.7.50, 3.6.1.74]
* 116114306: mRNA cap guanine-N7 methyltransferase 1 [K00565; EC 2.1.1.56]
* 116137011: mRNA cap guanine-N7 methyltransferase 2 [K00565; EC 2.1.1.56]
* 116130260: transcription initiation factor TFIID subunit 15b isoform X1 [K13098]
* 116109574: polyadenylate-binding protein 2-like [K14396]
* 116117579: polyadenylate-binding protein 1 isoform X1 [K14396]
* 116136472: polyadenylate-binding protein 2-like isoform X1 [K14396]
* 116143865: polyadenylate-binding protein 3-like [K14396]
* 116113690: pre-mRNA cleavage factor Im 25 kDa subunit 1 [K14397]
* 116117650: pre-mRNA cleavage factor Im 25 kDa subunit 2 [K14397]
* 116119493: pre-mRNA cleavage factor Im 25 kDa subunit 2 [K14397]
* 116117057: uncharacterized protein LOC116117057 isoform X1 [K14398]
* 116122100: cleavage and polyadenylation specificity factor subunit 6 [K14398]
* 116105491: nuclear poly(A) polymerase 1 [K14376; EC 2.7.7.19]
* 116110894: LOW QUALITY PROTEIN: nuclear poly(A) polymerase 3 [K14376; EC 2.7.7.19]
* 116113729: nuclear poly(A) polymerase 4-like [K14376; EC 2.7.7.19]
* 116133608: LOW QUALITY PROTEIN: nuclear poly(A) polymerase 4 [K14376; EC 2.7.7.19]
* 116142344: LOW QUALITY PROTEIN: nuclear poly(A) polymerase 4-like [K14376; EC 2.7.7.19]
* 116137368: protein CLP1 homolog [K14399; EC 2.7.1.78]
* 116146066: protein CLP1 homolog isoform X1 [K14399; EC 2.7.1.78]
* 116129288: uncharacterized protein LOC116129288 [K14400]
* 116144018: polyadenylation and cleavage factor homolog 4 isoform X1 [K14400]
* 116116306: cleavage and polyadenylation specificity factor subunit 1 [K14401]
* 116139551: LOW QUALITY PROTEIN: cleavage and polyadenylation specificity factor subunit 2 [K14402]
* 116104926: cleavage and polyadenylation specificity factor subunit 3-I-like [K14403; EC 3.1.27.-]
* 116123916: cleavage and polyadenylation specificity factor subunit 3-I isoform X1 [K14403; EC 3.1.27.-]
* 116127468: uncharacterized protein MAL13P1.336-like [K14404]
* 116131680: 30-kDa cleavage and polyadenylation specificity factor 30 [K14404]
* 116139297: uncharacterized protein LOC116139297 [K14404]
* 116115582: flowering time control protein FY-like [K15542]
* 116127081: LOW QUALITY PROTEIN: flowering time control protein FY-like [K15542]
* 116106375: protein ANTHESIS POMOTING FACTOR 1 [K14962]
* 116140379: protein ANTHESIS POMOTING FACTOR 1-like [K14962]
* 116145264: protein ANTHESIS POMOTING FACTOR 1 [K14962]
* 116105995: serine/threonine-protein phosphatase PP1 isozyme 3-like [K06269; EC 3.1.3.16]
* 116107475: serine/threonine-protein phosphatase PP1 [K06269; EC 3.1.3.16]
* 116120157: serine/threonine-protein phosphatase PP1-like isoform X1 [K06269; EC 3.1.3.16]
* 116124274: serine/threonine-protein phosphatase PP1-like [K06269; EC 3.1.3.16]
* 116129986: serine/threonine-protein phosphatase PP1-like isoform X1 [K06269; EC 3.1.3.16]
* 116132485: serine/threonine-protein phosphatase PP1 isozyme 4 [K06269; EC 3.1.3.16]
* 116132636: serine/threonine-protein phosphatase PP1 isozyme 3-like [K06269; EC 3.1.3.16]
* 116132827: serine/threonine-protein phosphatase PP1 isozyme 3-like [K06269; EC 3.1.3.16]
* 116140210: serine/threonine-protein phosphatase PP1 [K06269; EC 3.1.3.16]
* 116142558: serine/threonine-protein phosphatase PP1 isozyme 1-like [K06269; EC 3.1.3.16]
* 116142578: serine/threonine-protein phosphatase PP1-like [K06269; EC 3.1.3.16]
* 116145047: serine/threonine-protein phosphatase PP1 isozyme 1 [K06269; EC 3.1.3.16]
* 116139626: RNA polymerase II subunit
* 116139634: RNA polymerase II subunit
* 116129459: cleavage stimulation factor subunit 50 [K14406]
* 116116461: cleavage stimulating factor 64 [K14407]
* 116142023: cleavage stimulation factor subunit 77 isoform X1 [K14408]
* 116115167: uncharacterized protein LOC116115167 [K06100]
* 116135075: uncharacterized protein LOC116135075 isoform X1 [K06100]
* 116111265: heterogeneous nuclear ribonucleoprotein 1 [K14411]
* 116112424: RNA-binding protein Musashi homolog 2-like [K14411]
* 116115801: heterogeneous nuclear ribonucleoprotein 1-like [K14411]
* 116126296: heterogeneous nuclear ribonucleoprotein 1 [K14411]
* 116131583: RNA-binding protein 1-like [K14411]
* 116133726: RNA-binding protein 1-like [K14411]
* 116135092: heterogeneous nuclear ribonucleoprotein 1 [K14411]
* 116135388: heterogeneous nuclear ribonucleoprotein 1-like [K14411]
* 116135391: heterogeneous nuclear ribonucleoprotein 1-like [K14411]
* 116105679: polyadenylate-binding protein 7-like [K13126]
* 116109875: polyadenylate-binding protein 3 [K13126]
* 116114682: polyadenylate-binding protein 2-like isoform X1 [K13126]
* 116123051: polyadenylate-binding protein 7-like [K13126]
* 116125579: polyadenylate-binding protein 2-like [K13126]
* 116126153: polyadenylate-binding protein 6-like [K13126]
* 116128685: polyadenylate-binding protein 2-like [K13126]
* 116129880: polyadenylate-binding protein 4-like [K13126]
* 116114090: eukaryotic peptide chain release factor subunit 1-3 [K03265]
* 116119240: eukaryotic peptide chain release factor subunit 1-3-like [K03265]
* 116140463: eukaryotic peptide chain release factor GTP-binding subunit ERF3A isoform X1 [K03267]
* 116138325: LOW QUALITY PROTEIN: regulator of nonsense transcripts 1 homolog [K14326; EC 5.6.2.5, 5.6.2.3]
* 116139258: regulator of nonsense transcripts UPF2 [K14327]
* 116140007: LOW QUALITY PROTEIN: serine/threonine-protein kinase SMG1-like [K08873; EC 2.7.11.1]
* 116142801: protein SMG7 isoform X1 [K14409]
* 116111079: serine/threonine-protein phosphatase PP2A-4 catalytic subunit [K04382; EC 3.1.3.16]
* 116136159: serine/threonine-protein phosphatase PP2A catalytic subunit [K04382; EC 3.1.3.16]
* 116139361: serine/threonine-protein phosphatase PP2A-3 catalytic subunit-like isoform X1 [K04382; EC 3.1.3.16]
* 116107480: serine/threonine-protein phosphatase 2A 65 kDa regulatory subunit
* 116121084: serine/threonine-protein phosphatase 2A 65 kDa regulatory subunit
* 116137491: serine/threonine-protein phosphatase 2A 65 kDa regulatory subunit
* 116115830: serine/threonine protein phosphatase 2A 55 kDa regulatory subunit
* 116115858: serine/threonine protein phosphatase 2A 55 kDa regulatory subunit
* 116143972: LOW QUALITY PROTEIN: serine/threonine protein phosphatase 2A 55 kDa regulatory subunit
* 116146484: serine/threonine protein phosphatase 2A 55 kDa regulatory subunit
* 116129570: probable serine/threonine protein phosphatase 2A regulatory subunit B''delta isoform X1 [K11583]
* 116132855: probable serine/threonine-protein phosphatase 2A regulatory subunit B'' subunit TON2 [K11583]
* 116136419: serine/threonine protein phosphatase 2A regulatory subunit B''beta-like [K11583]
* 116143134: serine/threonine protein phosphatase 2A regulatory subunit B''alpha-like [K11583]
* 116116965: serine/threonine protein phosphatase 2A 57 kDa regulatory subunit B' beta isoform-like [K11584]
* 116116984: serine/threonine protein phosphatase 2A 57 kDa regulatory subunit B' kappa isoform-like isoform X1 [K11584]
* 116116985: serine/threonine protein phosphatase 2A 57 kDa regulatory subunit B' kappa isoform-like [K11584]
* 116118415: serine/threonine protein phosphatase 2A 57 kDa regulatory subunit B' epsilon isoform-like [K11584]
* 116125437: serine/threonine protein phosphatase 2A 57 kDa regulatory subunit B' beta isoform-like [K11584]
* 116128354: serine/threonine protein phosphatase 2A 57 kDa regulatory subunit B' theta isoform-like [K11584]
* 116128406: LOW QUALITY PROTEIN: serine/threonine protein phosphatase 2A 57 kDa regulatory subunit B' theta isoform-like [K11584]
* 116128526: serine/threonine protein phosphatase 2A 57 kDa regulatory subunit B' theta isoform-like [K11584]
* 116133081: serine/threonine protein phosphatase 2A 57 kDa regulatory subunit B' kappa isoform [K11584]
* 116134784: serine/threonine protein phosphatase 2A 59 kDa regulatory subunit B' gamma isoform-like [K11584]
* 116137274: serine/threonine protein phosphatase 2A 57 kDa regulatory subunit B' beta isoform-like [K11584]
* 116141949: serine/threonine protein phosphatase 2A 57 kDa regulatory subunit B' theta isoform-like [K11584]
* 116134937: LOW QUALITY PROTEIN: HBS1-like protein [K14416]
* 116134980: elongation factor 1-alpha-like [K14416]
* 116121260: protein PELOTA 1 [K06965]
* 116113936: 30S ribosomal protein 2, chloroplastic isoform X1 [K28431]
